Organism: Fragaria x ananassa
Source: PlantRegMap
Method: promoter scan with the factor's binding motif, no further support

Genes with the motif in their promoter (525):
FANhyb_rscf00000033.1.g00009.1, FANhyb_rscf00000100.1.g00004.1, FANhyb_icon00001427_a.1.g00001.1, FANhyb_icon00005312_a.1.g00001.1, FANhyb_icon00006799_a.1.g00001.1, FANhyb_rscf00002899.1.g00002.1, FANhyb_rscf00000639.1.g00002.1, FANhyb_rscf00001403.1.g00001.1, FANhyb_icon00013979_a.1.g00001.1, FANhyb_rscf00000162.1.g00015.1, FANhyb_icon00012628_a.1.g00001.1, FANhyb_rscf00000142.1.g00008.1, FANhyb_rscf00002133.1.g00001.1, FANhyb_rscf00003752.1.g00002.1, FANhyb_rscf00000467.1.g00009.1, FANhyb_icon00012762_a.1.g00001.1, FANhyb_rscf00000607.1.g00003.1, FANhyb_icon00002600_a.1.g00001.1, FANhyb_icon19828769_s.1.g00001.1, FANhyb_rscf00000627.1.g00007.1, FANhyb_icon00001250_a.1.g00001.1, FANhyb_rscf00000191.1.g00016.1, FANhyb_rscf00000212.1.g00021.1, FANhyb_icon00004649_a.1.g00001.1, FANhyb_rscf00000144.1.g00011.1,
FANhyb_rscf00000339.1.g00007.1, FANhyb_icon19268347_s.1.g00001.1, FANhyb_icon00006898_a.1.g00001.1, FANhyb_rscf00006284.1.g00001.1, FANhyb_rscf00000002.1.g00046.1, FANhyb_rscf00001069.1.g00003.1, FANhyb_rscf00002850.1.g00002.1, FANhyb_rscf00003529.1.g00001.1, FANhyb_rscf00000009.1.g00014.1, FANhyb_rscf00000100.1.g00005.1, FANhyb_icon19156521_o.1.g00001.1, FANhyb_rscf00000410.1.g00008.1, FANhyb_rscf00000216.1.g00007.1, FANhyb_rscf00000336.1.g00008.1, FANhyb_rscf00000036.1.g00006.1, FANhyb_rscf00000280.1.g00011.1, FANhyb_rscf00001137.1.g00003.1, FANhyb_icon00004369_a.1.g00001.1, FANhyb_rscf00000016.1.g00001.1, FANhyb_icon19750683_s.1.g00001.1, FANhyb_rscf00000661.1.g00008.1, FANhyb_rscf00001380.1.g00002.1, FANhyb_rscf00000031.1.g00012.1, FANhyb_icon15994305_o.1.g00001.1, FANhyb_icon00001642_a.1.g00001.1,
FANhyb_rscf00000898.1.g00001.1, FANhyb_rscf00001723.1.g00001.1, FANhyb_icon00039032_a.1.g00001.1, FANhyb_icon16976100_s.1.g00001.1, FANhyb_icon17922533_o.1.g00001.1, FANhyb_rscf00000445.1.g00002.1, FANhyb_icon19411669_s.1.g00001.1, FANhyb_rscf00001707.1.g00003.1, FANhyb_rscf00000785.1.g00006.1, FANhyb_rscf00000003.1.g00009.1, FANhyb_icon19044015_s.1.g00001.1, FANhyb_icon00000208_a.1.g00002.1, FANhyb_rscf00000451.1.g00004.1, FANhyb_rscf00000212.1.g00013.1, FANhyb_rscf00000072.1.g00002.1, FANhyb_icon00013543_a.1.g00001.1, FANhyb_rscf00000342.1.g00007.1, FANhyb_icon00051145_a.1.g00001.1, FANhyb_rscf00000329.1.g00004.1, FANhyb_rscf00001063.1.g00003.1, FANhyb_icon00005186_a.1.g00001.1, FANhyb_rscf00001966.1.g00004.1, FANhyb_rscf00000527.1.g00004.1, FANhyb_rscf00000083.1.g00019.1, FANhyb_rscf00002362.1.g00001.1,
FANhyb_rscf00000071.1.g00016.1, FANhyb_icon00036021_a.1.g00001.1, FANhyb_rscf00000279.1.g00001.1, FANhyb_rscf00000605.1.g00001.1, FANhyb_icon00004383_a.1.g00001.1, FANhyb_rscf00001171.1.g00002.1, FANhyb_rscf00002852.1.g00001.1, FANhyb_rscf00000048.1.g00006.1, FANhyb_rscf00004907.1.g00001.1, FANhyb_icon00031022_a.1.g00001.1, FANhyb_icon00004582_a.1.g00001.1, FANhyb_icon00003215_a.1.g00001.1, FANhyb_rscf00000141.1.g00017.1, FANhyb_icon00003656_a.1.g00001.1, FANhyb_icon00004457_a.1.g00001.1, FANhyb_rscf00000464.1.g00005.1, FANhyb_rscf00003548.1.g00001.1, FANhyb_rscf00000175.1.g00008.1, FANhyb_icon00034283_a.1.g00001.1, FANhyb_rscf00000005.1.g00003.1, FANhyb_rscf00001220.1.g00001.1, FANhyb_rscf00001197.1.g00002.1, FANhyb_rscf00006119.1.g00001.1, FANhyb_rscf00000255.1.g00002.1, FANhyb_rscf00002570.1.g00001.1,
FANhyb_icon19643859_s.1.g00001.1, FANhyb_icon00040546_a.1.g00002.1, FANhyb_icon00011387_a.1.g00001.1, FANhyb_rscf00000800.1.g00002.1, FANhyb_rscf00000145.1.g00008.1, FANhyb_rscf00000106.1.g00014.1, FANhyb_rscf00005159.1.g00001.1, FANhyb_rscf00004560.1.g00001.1, FANhyb_rscf00000066.1.g00006.1, FANhyb_icon00010167_a.1.g00001.1, FANhyb_rscf00000245.1.g00013.1, FANhyb_rscf00000149.1.g00009.1, FANhyb_rscf00004204.1.g00001.1, FANhyb_rscf00000102.1.g00001.1, FANhyb_icon19664187_s.1.g00001.1, FANhyb_icon00035993_a.1.g00001.1, FANhyb_rscf00007491.1.g00001.1, FANhyb_rscf00000750.1.g00005.1, FANhyb_rscf00004856.1.g00001.1, FANhyb_rscf00000019.1.g00005.1, FANhyb_rscf00000176.1.g00014.1, FANhyb_rscf00000145.1.g00007.1, FANhyb_rscf00001246.1.g00002.1, FANhyb_rscf00003772.1.g00001.1, FANhyb_icon00026881_a.1.g00001.1,
FANhyb_icon00009571_a.1.g00001.1, FANhyb_icon20418869_s.1.g00001.1, FANhyb_rscf00000574.1.g00007.1, FANhyb_icon00000644_a.1.g00001.1, FANhyb_rscf00000951.1.g00002.1, FANhyb_rscf00001072.1.g00003.1, FANhyb_icon00005983_a.1.g00001.1, FANhyb_rscf00000457.1.g00002.1, FANhyb_icon00048278_a.1.g00001.1, FANhyb_rscf00006750.1.g00001.1, FANhyb_rscf00000350.1.g00007.1, FANhyb_rscf00001490.1.g00003.1, FANhyb_rscf00000096.1.g00017.1, FANhyb_icon00011926_a.1.g00001.1, FANhyb_rscf00004540.1.g00001.1, FANhyb_rscf00004580.1.g00001.1, FANhyb_rscf00001986.1.g00002.1, FANhyb_rscf00000809.1.g00003.1, FANhyb_icon00044008_a.1.g00001.1, FANhyb_icon19125527_r.1.g00001.1, FANhyb_rscf00000979.1.g00003.1, FANhyb_icon19659385_s.1.g00001.1, FANhyb_rscf00000208.1.g00006.1, FANhyb_rscf00000043.1.g00007.1, FANhyb_icon00003415_a.1.g00001.1,
FANhyb_rscf00000403.1.g00006.1, FANhyb_rscf00000027.1.g00012.1, FANhyb_rscf00000287.1.g00006.1, FANhyb_rscf00003165.1.g00001.1, FANhyb_icon00052043_a.1.g00001.1, FANhyb_icon16687983_s.1.g00001.1, FANhyb_icon00001360_a.1.g00001.1, FANhyb_rscf00000071.1.g00017.1, FANhyb_icon16121399_o.1.g00001.1, FANhyb_rscf00000067.1.g00011.1, FANhyb_icon00006393_a.1.g00001.1, FANhyb_rscf00000009.1.g00013.1, FANhyb_icon00001637_a.1.g00001.1, FANhyb_rscf00005170.1.g00001.1, FANhyb_rscf00001570.1.g00001.1, FANhyb_icon00019574_a.1.g00001.1, FANhyb_rscf00000156.1.g00012.1, FANhyb_rscf00000024.1.g00008.1, FANhyb_rscf00000286.1.g00011.1, FANhyb_rscf00000118.1.g00015.1, FANhyb_icon17168677_s.1.g00001.1, FANhyb_rscf00000004.1.g00002.1, FANhyb_rscf00000683.1.g00003.1, FANhyb_icon15676056_o.1.g00001.1, FANhyb_rscf00001006.1.g00006.1,
FANhyb_rscf00000175.1.g00005.1, FANhyb_icon00006084_a.1.g00001.1, FANhyb_icon00030107_a.1.g00001.1, FANhyb_icon00011675_a.1.g00001.1, FANhyb_icon17013216_s.1.g00001.1, FANhyb_rscf00000735.1.g00002.1, FANhyb_icon00015139_a.1.g00001.1, FANhyb_rscf00001189.1.g00001.1, FANhyb_icon00007289_a.1.g00001.1, FANhyb_icon00033006_a.1.g00001.1, FANhyb_rscf00000417.1.g00003.1, FANhyb_rscf00000021.1.g00013.1, FANhyb_rscf00000041.1.g00019.1, FANhyb_icon00055157_a.1.g00001.1, FANhyb_icon00010622_a.1.g00001.1, FANhyb_rscf00000749.1.g00003.1, FANhyb_icon15344337_o.1.g00001.1, FANhyb_icon00026499_a.1.g00001.1, FANhyb_rscf00000149.1.g00008.1, FANhyb_rscf00000184.1.g00013.1, FANhyb_icon00011021_a.1.g00001.1, FANhyb_icon16166393_s.1.g00001.1, FANhyb_icon00050901_a.1.g00001.1, FANhyb_rscf00006988.1.g00001.1, FANhyb_rscf00000506.1.g00007.1,
FANhyb_rscf00000264.1.g00014.1, FANhyb_rscf00000216.1.g00015.1, FANhyb_rscf00000106.1.g00013.1, FANhyb_rscf00000148.1.g00001.1, FANhyb_icon00008252_a.1.g00001.1, FANhyb_icon00017191_a.1.g00001.1, FANhyb_rscf00000024.1.g00009.1, FANhyb_rscf00000044.1.g00026.1, FANhyb_rscf00003707.1.g00002.1, FANhyb_rscf00003740.1.g00001.1, FANhyb_icon18806807_s.1.g00001.1, FANhyb_rscf00000459.1.g00004.1, FANhyb_icon00000424_a.1.g00001.1, FANhyb_rscf00001059.1.g00001.1, FANhyb_rscf00000176.1.g00007.1, FANhyb_rscf00000869.1.g00002.1, FANhyb_rscf00000217.1.g00006.1, FANhyb_icon00027575_a.1.g00001.1, FANhyb_icon00030516_a.1.g00001.1, FANhyb_rscf00000703.1.g00005.1, FANhyb_rscf00003269.1.g00001.1, FANhyb_icon14296235_s.1.g00001.1, FANhyb_icon00000944_a.1.g00001.1, FANhyb_icon17954869_o.1.g00001.1, FANhyb_rscf00006782.1.g00001.1,
FANhyb_icon00001676_a.1.g00001.1, FANhyb_icon00013560_a.1.g00001.1, FANhyb_rscf00005594.1.g00002.1, FANhyb_rscf00000370.1.g00005.1, FANhyb_icon00016777_a.1.g00002.1, FANhyb_icon16055795_s.1.g00001.1, FANhyb_icon17905523_s.1.g00001.1, FANhyb_rscf00003567.1.g00001.1, FANhyb_icon00012484_a.1.g00001.1, FANhyb_icon00017332_a.1.g00001.1, FANhyb_icon00005319_a.1.g00001.1, FANhyb_icon00010864_a.1.g00001.1, FANhyb_icon18371505_s.1.g00001.1, FANhyb_icon00010544_a.1.g00001.1, FANhyb_icon00028952_a.1.g00001.1, FANhyb_rscf00000122.1.g00012.1, FANhyb_rscf00000207.1.g00002.1, FANhyb_rscf00001069.1.g00004.1, FANhyb_icon20449367_s.1.g00001.1, FANhyb_rscf00000356.1.g00013.1, FANhyb_icon00011768_a.1.g00001.1, FANhyb_rscf00000048.1.g00005.1, FANhyb_rscf00000661.1.g00007.1, FANhyb_rscf00002335.1.g00001.1, FANhyb_rscf00003364.1.g00001.1,
FANhyb_rscf00000565.1.g00002.1, FANhyb_rscf00000674.1.g00004.1, FANhyb_icon00005209_a.1.g00001.1, FANhyb_rscf00000793.1.g00006.1, FANhyb_rscf00000005.1.g00002.1, FANhyb_rscf00005638.1.g00001.1, FANhyb_icon00051145_a.1.g00002.1, FANhyb_icon00004866_a.1.g00001.1, FANhyb_icon00018061_a.1.g00001.1, FANhyb_icon20553864_s.1.g00001.1, FANhyb_icon00015940_a.1.g00001.1, FANhyb_rscf00000008.1.g00047.1, FANhyb_rscf00000410.1.g00007.1, FANhyb_rscf00001605.1.g00002.1, FANhyb_rscf00002698.1.g00001.1, FANhyb_icon20580494_s.1.g00001.1, FANhyb_icon15873798_s.1.g00001.1, FANhyb_rscf00000611.1.g00006.1, FANhyb_rscf00000290.1.g00006.1, FANhyb_rscf00000022.1.g00010.1, FANhyb_rscf00001196.1.g00002.1, FANhyb_rscf00000370.1.g00006.1, FANhyb_rscf00000667.1.g00005.1, FANhyb_icon00019327_a.1.g00001.1, FANhyb_rscf00000949.1.g00002.1,
FANhyb_rscf00004107.1.g00001.1, FANhyb_rscf00000010.1.g00030.1, FANhyb_icon00011463_a.1.g00001.1, FANhyb_icon13332999_s.1.g00001.1, FANhyb_icon15676056_o.1.g00002.1, FANhyb_rscf00000204.1.g00010.1, FANhyb_icon00008984_a.1.g00001.1, FANhyb_rscf00001440.1.g00001.1, FANhyb_icon00001948_a.1.g00001.1, FANhyb_rscf00000395.1.g00001.1, FANhyb_rscf00000121.1.g00016.1, FANhyb_rscf00000007.1.g00041.1, FANhyb_icon00030557_a.1.g00001.1, FANhyb_rscf00002690.1.g00001.1, FANhyb_rscf00000061.1.g00023.1, FANhyb_rscf00000180.1.g00014.1, FANhyb_rscf00000572.1.g00004.1, FANhyb_rscf00000279.1.g00002.1, FANhyb_icon16019965_s.1.g00001.1, FANhyb_icon19827123_s.1.g00001.1, FANhyb_rscf00000275.1.g00007.1, FANhyb_rscf00002593.1.g00001.1, FANhyb_rscf00003520.1.g00001.1, FANhyb_icon00003503_a.1.g00001.1, FANhyb_rscf00000311.1.g00010.1,
FANhyb_rscf00004704.1.g00001.1, FANhyb_icon18602495_s.1.g00001.1, FANhyb_rscf00001766.1.g00002.1, FANhyb_rscf00000105.1.g00014.1, FANhyb_icon00059886_a.1.g00001.1, FANhyb_rscf00001329.1.g00001.1, FANhyb_icon00040546_a.1.g00001.1, FANhyb_icon17399314_s.1.g00001.1, FANhyb_rscf00000036.1.g00017.1, FANhyb_icon00021802_a.1.g00001.1, FANhyb_rscf00000138.1.g00011.1, FANhyb_rscf00000001.1.g00008.1, FANhyb_rscf00001455.1.g00006.1, FANhyb_rscf00000180.1.g00013.1, FANhyb_icon00013355_a.1.g00001.1, FANhyb_rscf00001008.1.g00005.1, FANhyb_rscf00004874.1.g00001.1, FANhyb_rscf00006512.1.g00001.1, FANhyb_rscf00001072.1.g00004.1, FANhyb_icon17399312_s.1.g00001.1, FANhyb_rscf00000378.1.g00003.1, FANhyb_icon20222165_s.1.g00001.1, FANhyb_icon00018562_a.1.g00001.1, FANhyb_icon00000300_a.1.g00001.1, FANhyb_icon00002699_a.1.g00001.1,
FANhyb_icon00005831_a.1.g00001.1, FANhyb_rscf00003357.1.g00001.1, FANhyb_icon00052894_a.1.g00001.1, FANhyb_rscf00002029.1.g00001.1, FANhyb_icon19386673_s.1.g00001.1, FANhyb_icon00000145_a.1.g00001.1, FANhyb_rscf00001737.1.g00003.1, FANhyb_rscf00000392.1.g00011.1, FANhyb_icon00005376_a.1.g00001.1, FANhyb_rscf00000612.1.g00001.1, FANhyb_rscf00007250.1.g00001.1, FANhyb_rscf00000324.1.g00010.1, FANhyb_icon00014574_a.1.g00001.1, FANhyb_rscf00000119.1.g00012.1, FANhyb_rscf00001636.1.g00002.1, FANhyb_rscf00003885.1.g00002.1, FANhyb_rscf00000006.1.g00027.1, FANhyb_icon00054918_a.1.g00001.1, FANhyb_rscf00003441.1.g00001.1, FANhyb_rscf00000834.1.g00011.1, FANhyb_rscf00000101.1.g00002.1, FANhyb_rscf00000702.1.g00002.1, FANhyb_rscf00000786.1.g00005.1, FANhyb_rscf00000065.1.g00005.1, FANhyb_rscf00002880.1.g00001.1,
FANhyb_rscf00004705.1.g00001.1, FANhyb_rscf00000800.1.g00003.1, FANhyb_rscf00000212.1.g00022.1, FANhyb_rscf00000386.1.g00007.1, FANhyb_rscf00000928.1.g00005.1, FANhyb_icon20313877_s.1.g00001.1, FANhyb_rscf00000083.1.g00021.1, FANhyb_rscf00000269.1.g00012.1, FANhyb_icon00017489_a.1.g00001.1, FANhyb_rscf00000796.1.g00006.1, FANhyb_rscf00000756.1.g00007.1, FANhyb_rscf00000512.1.g00010.1, FANhyb_icon00010230_a.1.g00001.1, FANhyb_rscf00002398.1.g00001.1, FANhyb_rscf00007185.1.g00001.1, FANhyb_icon00034475_a.1.g00001.1, FANhyb_icon00016512_a.1.g00001.1, FANhyb_rscf00000010.1.g00033.1, FANhyb_icon19314061_o.1.g00001.1, FANhyb_rscf00000266.1.g00012.1, FANhyb_icon20190673_s.1.g00001.1, FANhyb_rscf00000709.1.g00002.1, FANhyb_icon16434069_s.1.g00001.1, FANhyb_icon00001125_a.1.g00001.1, FANhyb_rscf00003185.1.g00001.1,
FANhyb_icon00023513_a.1.g00001.1, FANhyb_rscf00006786.1.g00002.1, FANhyb_rscf00000248.1.g00005.1, FANhyb_rscf00001490.1.g00002.1, FANhyb_icon19420437_s.1.g00001.1, FANhyb_rscf00003657.1.g00001.1, FANhyb_rscf00002864.1.g00001.1, FANhyb_rscf00004067.1.g00001.1, FANhyb_rscf00000324.1.g00009.1, FANhyb_rscf00000255.1.g00003.1, FANhyb_rscf00000248.1.g00006.1, FANhyb_rscf00000334.1.g00006.1, FANhyb_rscf00000309.1.g00004.1, FANhyb_rscf00000110.1.g00014.1, FANhyb_rscf00002231.1.g00001.1, FANhyb_icon00039363_a.1.g00001.1, FANhyb_rscf00001205.1.g00002.1, FANhyb_icon18250115_s.1.g00001.1, FANhyb_rscf00001055.1.g00002.1, FANhyb_icon00005996_a.1.g00002.1, FANhyb_icon00005277_a.1.g00001.1, FANhyb_icon00003797_a.1.g00001.1, FANhyb_rscf00000797.1.g00003.1, FANhyb_rscf00000300.1.g00014.1, FANhyb_icon00014170_a.1.g00001.1,
FANhyb_rscf00006786.1.g00001.1, FANhyb_rscf00000078.1.g00009.1, FANhyb_rscf00001233.1.g00003.1, FANhyb_rscf00000038.1.g00021.1, FANhyb_rscf00000418.1.g00010.1, FANhyb_icon20210741_s.1.g00001.1, FANhyb_rscf00000575.1.g00004.1, FANhyb_rscf00000935.1.g00005.1, FANhyb_icon19372417_s.1.g00001.1, FANhyb_rscf00000757.1.g00001.1, FANhyb_icon00054194_a.1.g00001.1, FANhyb_icon00024722_a.1.g00001.1, FANhyb_rscf00000111.1.g00013.1, FANhyb_icon18463901_o.1.g00001.1, FANhyb_rscf00000584.1.g00004.1, FANhyb_icon00022982_a.1.g00001.1, FANhyb_rscf00000212.1.g00014.1, FANhyb_rscf00000083.1.g00007.1, FANhyb_rscf00006941.1.g00001.1, FANhyb_rscf00000598.1.g00004.1, FANhyb_rscf00002389.1.g00001.1, FANhyb_icon00008434_a.1.g00001.1, FANhyb_rscf00007515.1.g00001.1, FANhyb_icon00008467_a.1.g00001.1, FANhyb_icon20463287_s.1.g00001.1,
FANhyb_icon16178755_s.1.g00001.1, FANhyb_rscf00005480.1.g00001.1, FANhyb_rscf00004691.1.g00001.1, FANhyb_icon00001390_a.1.g00001.1, FANhyb_rscf00000214.1.g00012.1, FANhyb_rscf00000285.1.g00007.1, FANhyb_icon00001365_a.1.g00001.1, FANhyb_icon00041236_a.1.g00001.1, FANhyb_rscf00000047.1.g00006.1, FANhyb_icon16918366_o.1.g00001.1, FANhyb_icon13417369_s.1.g00001.1, FANhyb_icon00036750_a.1.g00001.1, FANhyb_rscf00001055.1.g00003.1, FANhyb_rscf00000572.1.g00005.1, FANhyb_icon00019746_a.1.g00001.1, FANhyb_rscf00000038.1.g00013.1, FANhyb_rscf00000642.1.g00006.1, FANhyb_rscf00000076.1.g00016.1, FANhyb_rscf00004179.1.g00001.1, FANhyb_rscf00000013.1.g00020.1, FANhyb_icon00016969_a.1.g00001.1, FANhyb_icon19601855_s.1.g00001.1, FANhyb_rscf00000176.1.g00003.1, FANhyb_icon00004970_a.1.g00001.1, FANhyb_rscf00000807.1.g00006.1,
FANhyb_icon00010945_a.1.g00001.1, FANhyb_rscf00002767.1.g00001.1, FANhyb_icon00045441_a.1.g00001.1, FANhyb_rscf00000512.1.g00011.1, FANhyb_rscf00003659.1.g00001.1, FANhyb_icon00001044_a.1.g00001.1, FANhyb_rscf00000491.1.g00002.1, FANhyb_rscf00000210.1.g00008.1, FANhyb_icon00027726_a.1.g00001.1, FANhyb_icon00001130_a.1.g00001.1, FANhyb_rscf00000664.1.g00005.1, FANhyb_rscf00000083.1.g00022.1, FANhyb_rscf00002066.1.g00001.1, FANhyb_icon00012445_a.1.g00001.1, FANhyb_rscf00006838.1.g00001.1, FANhyb_rscf00000090.1.g00012.1, FANhyb_rscf00001592.1.g00003.1, FANhyb_rscf00000049.1.g00011.1, FANhyb_icon15344337_o.1.g00002.1, FANhyb_rscf00000336.1.g00002.1, FANhyb_rscf00000061.1.g00003.1, FANhyb_rscf00000392.1.g00009.1, FANhyb_rscf00002925.1.g00002.1, FANhyb_rscf00005546.1.g00001.1, FANhyb_icon00036684_a.1.g00001.1,
FANhyb_rscf00004742.1.g00001.1, FANhyb_icon18085341_s.1.g00001.1, FANhyb_rscf00001701.1.g00002.1, FANhyb_icon00008999_a.1.g00001.1, FANhyb_icon00020200_a.1.g00001.1, FANhyb_rscf00003126.1.g00001.1, FANhyb_icon00004535_a.1.g00001.1, FANhyb_rscf00003222.1.g00001.1, FANhyb_icon00000427_a.1.g00001.1, FANhyb_icon00045960_a.1.g00001.1, FANhyb_icon00045577_a.1.g00001.1, FANhyb_icon19776655_s.1.g00001.1, FANhyb_rscf00000130.1.g00008.1, FANhyb_icon00004563_a.1.g00001.1, FANhyb_icon00016097_a.1.g00001.1, FANhyb_rscf00000979.1.g00002.1, FANhyb_rscf00000244.1.g00011.1, FANhyb_icon20651298_s.1.g00001.1, FANhyb_rscf00000486.1.g00005.1, FANhyb_icon00044410_a.1.g00001.1, FANhyb_rscf00005537.1.g00001.1, FANhyb_icon00000714_a.1.g00001.1, FANhyb_rscf00003068.1.g00002.1, FANhyb_rscf00000060.1.g00020.1, FANhyb_rscf00000006.1.g00025.1,
FANhyb_icon00014251_a.1.g00001.1, FANhyb_rscf00000498.1.g00007.1, FANhyb_rscf00001945.1.g00001.1, FANhyb_rscf00000846.1.g00002.1, FANhyb_rscf00006971.1.g00002.1, FANhyb_rscf00006243.1.g00001.1, FANhyb_rscf00000060.1.g00005.1, FANhyb_icon00034378_a.1.g00001.1, FANhyb_icon14363805_s.1.g00001.1, FANhyb_icon19503415_s.1.g00001.1, FANhyb_iscf00330923_s.1.g00001.1, FANhyb_icon17015442_o.1.g00001.1, FANhyb_rscf00001207.1.g00003.1, FANhyb_rscf00005486.1.g00001.1, FANhyb_rscf00002445.1.g00001.1, FANhyb_rscf00002095.1.g00001.1, FANhyb_icon13333001_s.1.g00001.1, FANhyb_rscf00000507.1.g00004.1, FANhyb_icon00054492_a.1.g00001.1, FANhyb_rscf00000083.1.g00020.1, FANhyb_rscf00000282.1.g00018.1, FANhyb_rscf00000113.1.g00010.1, FANhyb_icon00017550_a.1.g00001.1, FANhyb_rscf00001006.1.g00007.1, FANhyb_rscf00002117.1.g00001.1

Regulon: FANhyb_rscf00000255.1.g00011.1 targets
